Pathway: Benzoate degradation - Marinomonas pontica
KEGG pathway mpon00362
Organism: Marinomonas pontica (Prokaryotes > Bacteria > other Gammaproteobacteria > Marinomonas)
Projected from a reference pathway through KEGG orthologs, so not all of it need apply to this organism.
Only part of this genome's gene assignments is listed here.
Class: Metabolism > Xenobiotics biodegradation and metabolism

Reactions:
  2-Hydroxymuconate <=> gamma-Oxalocrotonate (R03966, EC 5.3.2.6). Catalysed by 4-oxalocrotonate tautomerase: MACH16_18820.
  3-Oxoadipyl-CoA => Succinyl-CoA + Acetyl-CoA. Succinyl-CoA + Acetyl-CoA <=> CoA + 3-Oxoadipyl-CoA (R00829, EC 2.3.1.16). Catalysed by acetyl-CoA acyltransferase: fadA (MACH16_11250), MACH16_21740.
  3,4-Dihydroxybenzoate => 4-Carboxy-2-hydroxymuconate semialdehyde. 3,4-Dihydroxybenzoate + Oxygen <=> 4-Carboxy-2-hydroxymuconate semialdehyde (R01632, EC 1.13.11.8). Catalysed by protocatechuate 4,5-dioxygenase, alpha chain: MACH16_03370, ligA_1 (MACH16_05320), MACH16_05430; protocatechuate 4,5-dioxygenase, beta chain: pcaH_1 (MACH16_03380), pcaH_2 (MACH16_05330), pcaH_3 (MACH16_05440).
  Parapyruvate => Pyruvate. Parapyruvate <=> 2 Pyruvate (R00008, EC 4.1.3.17). Catalysed by 4-hydroxy-4-methyl-2-oxoglutarate aldolase: MACH16_05290.
  4-Hydroxybenzoate <=> 3,4-Dihydroxybenzoate. 4-Hydroxybenzoate + Oxygen + NADPH + H+ <=> 3,4-Dihydroxybenzoate + NADP+ + H2O (R01298, EC 1.14.13.2). Catalysed by p-hydroxybenzoate 3-monooxygenase: pobA (MACH16_28170).
  4-Hydroxybenzoyl-CoA => 4-Hydroxybenzoate. 4-Hydroxybenzoyl-CoA + H2O <=> 4-Hydroxybenzoate + CoA (R01301, EC 3.1.2.23). Catalysed by 4-hydroxybenzoyl-CoA thioesterase: MACH16_21690.
  3-Hydroxypimeloyl-CoA => 3-Oxopimeloyl-CoA. 3-Hydroxypimeloyl-CoA + NAD+ <=> 3-Oxopimeloyl-CoA + NADH + H+ (R05305, EC 1.1.1.35). Catalysed by 3-hydroxyacyl-CoA dehydrogenase / enoyl-CoA hydratase / 3-hydroxybutyryl-CoA epimerase / enoyl-CoA isomerase: fadB (MACH16_11240).
  3-Oxopimeloyl-CoA => Glutaryl-CoA. 3-Oxopimeloyl-CoA + CoA <=> Glutaryl-CoA + Acetyl-CoA (R05586, EC 2.3.1.16). Catalysed by acetyl-CoA acyltransferase: fadA, MACH16_21740.
  Crotonoyl-CoA => (S)-3-Hydroxybutanoyl-CoA. (S)-3-Hydroxybutanoyl-CoA <=> Crotonoyl-CoA + H2O (R03026, EC 4.2.1.17). Catalysed by 3-hydroxyacyl-CoA dehydrogenase / enoyl-CoA hydratase / 3-hydroxybutyryl-CoA epimerase / enoyl-CoA isomerase: fadB.
  (S)-3-Hydroxybutanoyl-CoA => Acetoacetyl-CoA. (S)-3-Hydroxybutanoyl-CoA + NADP+ <=> Acetoacetyl-CoA + NADPH + H+ (R01976, EC 1.1.1.157). Catalysed by 3-hydroxybutyryl-CoA dehydrogenase: MACH16_22330.
  Acetoacetyl-CoA => Acetyl-CoA. 2 Acetyl-CoA <=> CoA + Acetoacetyl-CoA (R00238, EC 2.3.1.16, 2.3.1.9). Catalysed by acetyl-CoA C-acetyltransferase: MACH16_21900; acetyl-CoA acyltransferase: fadA, MACH16_21740.
  Glutaconyl-1-CoA => Crotonoyl-CoA. Glutaconyl-1-CoA <=> Crotonoyl-CoA + CO2 (R03028, EC 1.3.8.6, 7.2.4.5). Catalysed by carboxybiotin decarboxylase: MACH16_25940.
  2-Hydroxy-2-hydropyrone-4,6-dicarboxylate => 2-Pyrone-4,6-dicarboxylate. 2-Hydroxy-2-hydropyrone-4,6-dicarboxylate + NAD+ <=> 2-Pyrone-4,6-dicarboxylate + NADH + H+ (R04278, EC 1.1.1.312). Catalysed by 2-hydroxy-4-carboxymuconate semialdehyde hemiacetal dehydrogenase: MACH16_05410.
  2-Pyrone-4,6-dicarboxylate => (1E)-4-Oxobut-1-ene-1,2,4-tricarboxylate. 2-Pyrone-4,6-dicarboxylate + H2O <=> (1E)-4-Oxobut-1-ene-1,2,4-tricarboxylate (R04277, EC 3.1.1.57). Catalysed by 2-pyrone-4,6-dicarboxylate lactonase: MACH16_05310.
  (1E)-4-Oxobut-1-ene-1,2,4-tricarboxylate => 4-Carboxy-4-hydroxy-2-oxoadipate. 4-Carboxy-4-hydroxy-2-oxoadipate <=> (1E)-4-Oxobut-1-ene-1,2,4-tricarboxylate + H2O (R04478, EC 4.2.1.83). Catalysed by 4-oxalmesaconate hydratase: fldW (MACH16_05280).
  4-Carboxy-4-hydroxy-2-oxoadipate <=> Oxaloacetate + Pyruvate (R00350, EC 4.1.3.17). Catalysed by 4-hydroxy-4-methyl-2-oxoglutarate aldolase: MACH16_05290.
  (1E)-4-Oxobut-1-ene-1,2,4-tricarboxylate <=> (1E,3E)-4-Hydroxybuta-1,3-diene-1,2,4-tricarboxylate (R07839, EC 5.3.2.8). Catalysed by 4-oxalomesaconate tautomerase: fldA (MACH16_05300).
  2-Hydroxy-2-hydropyrone-4,6-dicarboxylate => 2-Pyrone-4,6-dicarboxylate. 2-Hydroxy-2-hydropyrone-4,6-dicarboxylate + NADP+ <=> 2-Pyrone-4,6-dicarboxylate + NADPH + H+ (R04279, EC 1.1.1.312). Catalysed by 2-hydroxy-4-carboxymuconate semialdehyde hemiacetal dehydrogenase: MACH16_05410.
